Organism: Actinomadura latina. Proteins placed by automatic annotation (unreviewed entries).

Member: D-alanine--D-alanine ligase (EC 6.3.2.4). Genes: ddl (HGB48_13925, A0A846YVB0), ddl (HGB48_16360, A0A846YXS7)
  2 D-alanine + ATP = D-alanyl-D-alanine + ADP + phosphate + H(+) [RHEA:11224]
Member: UDP-N-acetylmuramate dehydrogenase (EC 1.3.1.98). Genes: murB (HGB48_02165, A0A846YP90)
  UDP-N-acetyl-alpha-D-muramate + NADP(+) = UDP-N-acetyl-3-O-(1-carboxyvinyl)-alpha-D-glucosamine + NADPH + H(+) [RHEA:12248]
Member: glutamate racemase (EC 5.1.1.3). Genes: murI (HGB48_23410, A0A846Z7T5)
  L-glutamate = D-glutamate [RHEA:12813]
Member: UDP-N-acetylmuramoyl-L-alanine--D-glutamate ligase (EC 6.3.2.9). Genes: murD (HGB48_35640, A0A846ZBE5)
  UDP-N-acetyl-alpha-D-muramoyl-L-alanine + D-glutamate + ATP = UDP-N-acetyl-alpha-D-muramoyl-L-alanyl-D-glutamate + ADP + phosphate + H(+) [RHEA:16429]
Member: UDP-N-acetylglucosamine 1-carboxyvinyltransferase (EC 2.5.1.7). Genes: murA (HGB48_24355, A0A846Z4S0)
  phosphoenolpyruvate + UDP-N-acetyl-alpha-D-glucosamine = UDP-N-acetyl-3-O-(1-carboxyvinyl)-alpha-D-glucosamine + phosphate [RHEA:18681]
Member: UDP-N-acetylmuramate--L-alanine ligase (EC 6.3.2.8). Genes: murC (HGB48_35655, A0A846Z6I4)
  UDP-N-acetyl-alpha-D-muramate + L-alanine + ATP = UDP-N-acetyl-alpha-D-muramoyl-L-alanine + ADP + phosphate + H(+) [RHEA:23372]
Member: UDP-N-acetylmuramoyl-L-alanyl-D-glutamate--2,6-diaminopimelate ligase (EC 6.3.2.13). Genes: murE (HGB48_35625, A0A846ZE08)
  UDP-N-acetyl-alpha-D-muramoyl-L-alanyl-D-glutamate + meso-2,6-diaminopimelate + ATP = UDP-N-acetyl-alpha-D-muramoyl-L-alanyl-gamma-D-glutamyl-meso-2,6-diaminopimelate + ADP + phosphate + H(+) [RHEA:23676]
Member: peptidoglycan glycosyltransferase (EC 2.4.99.28). Genes: rodA (HGB48_23915, A0A846Z692)
  [GlcNAc-(1->4)-Mur2Ac(oyl-L-Ala-gamma-D-Glu-L-Lys-D-Ala-D-Ala)](n)-di-trans,octa-cis-undecaprenyl diphosphate + beta-D-GlcNAc-(1->4)-Mur2Ac(oyl-L-Ala-gamma-D-Glu-L-Lys-D-Ala-D-Ala)-di-trans,octa-cis-undecaprenyl diphosphate = [GlcNAc-(1->4)-Mur2Ac(oyl-L-Ala-gamma-D-Glu-L-Lys-D-Ala-D-Ala)](n+1)-di-trans,octa-cis-undecaprenyl diphosphate + di-trans,octa-cis-undecaprenyl diphosphate + H(+) [RHEA:23708]
Member: UDP-N-acetylmuramoyl-tripeptide--D-alanyl-D-alanine ligase (EC 6.3.2.10). Genes: murF (HGB48_35630, A0A846ZEK4)
  D-alanyl-D-alanine + UDP-N-acetyl-alpha-D-muramoyl-L-alanyl-gamma-D-glutamyl-meso-2,6-diaminopimelate + ATP = UDP-N-acetyl-alpha-D-muramoyl-L-alanyl-gamma-D-glutamyl-meso-2,6-diaminopimeloyl-D-alanyl-D-alanine + ADP + phosphate + H(+) [RHEA:28374]
Member: phospho-N-acetylmuramoyl-pentapeptide-transferase (EC 2.7.8.13). Genes: mraY (HGB48_35635, A0A846ZFX0)
  UDP-N-acetyl-alpha-D-muramoyl-L-alanyl-gamma-D-glutamyl-meso-2,6-diaminopimeloyl-D-alanyl-D-alanine + di-trans,octa-cis-undecaprenyl phosphate = di-trans,octa-cis-undecaprenyl diphospho-N-acetyl-alpha-D-muramoyl-L-alanyl-D-glutamyl-meso-2,6-diaminopimeloyl-D-alanyl-D-alanine + UMP [RHEA:28386]
Member: undecaprenyldiphospho-muramoylpentapeptide beta-N-acetylglucosaminyltransferase (EC 2.4.1.227). Genes: murG (HGB48_35650, A0A846Z7G3)
  di-trans,octa-cis-undecaprenyl diphospho-N-acetyl-alpha-D-muramoyl-L-alanyl-D-glutamyl-meso-2,6-diaminopimeloyl-D-alanyl-D-alanine + UDP-N-acetyl-alpha-D-glucosamine = di-trans,octa-cis-undecaprenyl diphospho-[N-acetyl-alpha-D-glucosaminyl-(1->4)]-N-acetyl-alpha-D-muramoyl-L-alanyl-D-glutamyl-meso-2,6-diaminopimeloyl-D-alanyl-D-alanine + UDP + H(+) [RHEA:31227]
Member: lipid II isoglutaminyl synthase (glutamine-hydrolyzing) (EC 6.3.5.13); glutaminase (EC 3.5.1.2). Genes: gatD (HGB48_01770, A0A846YWM4)
  beta-D-GlcNAc-(1->4)-Mur2Ac(oyl-L-Ala-gamma-D-Glu-L-Lys-D-Ala-D-Ala)-di-trans,octa-cis-undecaprenyl diphosphate + L-glutamine + ATP + H2O = beta-D-GlcNAc-(1->4)-Mur2Ac(oyl-L-Ala-D-isoglutaminyl-L-Lys-D-Ala-D-Ala)-di-trans,octa-cis-undecaprenyl diphosphate + L-glutamate + ADP + phosphate + H(+) [RHEA:57928]
  L-glutamine + H2O = L-glutamate + NH4(+) [RHEA:15889]
Member: lipid II isoglutaminyl synthase (glutamine-hydrolyzing) (EC 6.3.5.13). Genes: murT (HGB48_01765, A0A846YV22)
  beta-D-GlcNAc-(1->4)-Mur2Ac(oyl-L-Ala-gamma-D-Glu-L-Lys-D-Ala-D-Ala)-di-trans,octa-cis-undecaprenyl diphosphate + L-glutamine + ATP + H2O = beta-D-GlcNAc-(1->4)-Mur2Ac(oyl-L-Ala-D-isoglutaminyl-L-Lys-D-Ala-D-Ala)-di-trans,octa-cis-undecaprenyl diphosphate + L-glutamate + ADP + phosphate + H(+) [RHEA:57928]
  beta-D-GlcNAc-(1->4)-Mur2Ac(oyl-L-Ala-gamma-D-O-P-Glu-L-Lys-D-Ala-D-Ala)-di-trans,octa-cis-undecaprenyl diphosphate + NH4(+) = beta-D-GlcNAc-(1->4)-Mur2Ac(oyl-L-Ala-D-isoglutaminyl-L-Lys-D-Ala-D-Ala)-di-trans,octa-cis-undecaprenyl diphosphate + phosphate + H(+) [RHEA:57932]
  beta-D-GlcNAc-(1->4)-Mur2Ac(oyl-L-Ala-gamma-D-Glu-L-Lys-D-Ala-D-Ala)-di-trans,octa-cis-undecaprenyl diphosphate + ATP = beta-D-GlcNAc-(1->4)-Mur2Ac(oyl-L-Ala-gamma-D-O-P-Glu-L-Lys-D-Ala-D-Ala)-di-trans,octa-cis-undecaprenyl diphosphate + ADP [RHEA:59488]
Other members. Genes: HGB48_01285 (A0A846YQ98), HGB48_07135 (A0A846YTT1), HGB48_09685 (A0A846YUE5), murJ (HGB48_16315, A0A846YZ15), HGB48_22065 (A0A846Z2E4), HGB48_35190 (A0A846Z6A3), HGB48_21000 (A0A846Z7Y6), HGB48_29630 (A0A846ZAT7), HGB48_29625 (A0A846ZBR9)

Pathway: peptidoglycan biosynthesis (cell wall biogenesis) in Actinomadura latina.
